Fatty acid biosynthesis in Phytophthora megakarya

Class: Lipid metabolism. Proteins placed by automatic annotation (unreviewed entries).

Member: very-long-chain (3R)-3-hydroxyacyl-CoA dehydratase (EC 4.2.1.134). Genes: PHMEG_00021403 (A0A225VML5)
  a very-long-chain (3R)-3-hydroxyacyl-CoA = a very-long-chain (2E)-enoyl-CoA + H2O [RHEA:45812]
